Organism: Roseovarius lutimaris. Proteins placed by automatic annotation (unreviewed entries).

Sub-pathway: heme A from heme O
Step 1 of 1: heme a synthase (EC 1.17.99.9). Genes: ctaA (SAMN04487859_107111, A0A1I5B7R5)
  Fe(II)-heme o + 2 A + H2O = Fe(II)-heme a + 2 AH2 [RHEA:63388]

Pathway: heme A biosynthesis (porphyrin-containing compound metabolism) in Roseovarius lutimaris.
